Vesicle trafficking > post-Golgi trafficking > clathrin coated vesicle (CCV) machinery > AP-4 vacuole cargo adaptor complex > large subunit epsilon (AP4E)
Sequoiadendron giganteum, MapMan bin assignment (PLAZA 5.0)

Identifier: 22.3.1.5.1
Parent bin: Vesicle trafficking > post-Golgi trafficking > clathrin coated vesicle (CCV) machinery > AP-4 vacuole cargo adaptor complex

Genes assigned to this bin (1):
- SEGI_41236
